# Tspan17
Organism: Mus musculus (translated from human by orthology)
Evidence: text mining, prediction, high-throughput screens or automatic expansion of pathway diagrams; not curated as such by hand
Identifier: Q3TAQ3

Text-mined or predicted regulation:
Transcription factors without a cited paper, each regulates transcription of Tspan17: Cebpa, Ctcf, Ets1, Fos, Foxa1, Foxp1, Hnf4a, Stat1 [PAZAR, DoRothEA confidence D]; Egr1 [JASPAR, PAZAR, DoRothEA confidence C]